EMBL GEMs Maribacter antarcticus DSM 21422: Nucleotides and nucleic acids
Organism: Maribacter antarcticus DSM 21422
3 reactions and 2 genes.
The model file names no subsystems; reactions are grouped by the subsystem or pathway that their identifiers have in BiGG, VMH, KEGG or MetaCyc, so a group may be only a fragment of its pathway.

- ATP + Deoxycytidine -> ADP + DCMP + H+ in the cytosol. Deoxycytidine kinase (EC 2.7.1.145, 2.7.1.213, 2.7.1.74), encoded by WP_027077382.1.
- ATP + Deoxyinosine -> ADP + DIMP in the cytosol. Deoxyinosine kinase, encoded by WP_027078285.1.
- 2 H2O + O2 + Urate -> Allantoin + CO2 + Hydrogen peroxide in the cytosol. Uricase (EC 1.7.3.3), no gene assigned.

Genes: WP_027077382.1, WP_027078285.1